Cyanoamino acid metabolism - Mameliella alba
KEGG pathway malu00460
Organism: Mameliella alba (Prokaryotes > Bacteria > Alphaproteobacteria > Mameliella)
Genes are placed on KEGG's reference pathway by orthology. The organism may not use every step.
Class: Metabolism > Metabolism of other amino acids

Reactions:
* alpha-Aminopropiononitrile => Alanine. alpha-Aminopropiononitrile + 2 H2O <=> Alanine + Ammonia (R03542, EC 3.5.5.1). Catalysed by nitrilase: KU6B_43580.
* gamma-Amino-gamma-cyanobutanoate => Glutamate. gamma-Amino-gamma-cyanobutanoate + 2 H2O <=> Glutamate + Ammonia (R01887, EC 3.5.5.1). Catalysed by nitrilase: KU6B_43580.
* 3-Cyano-L-alanine => gamma-Glutamyl-beta-cyanoalanine. 3-Cyano-L-alanine + L-Glutamate <=> gamma-Glutamyl-beta-cyanoalanine + H2O (R03970, EC 2.3.2.2). Catalysed by gamma-glutamyltranspeptidase / glutathione hydrolase: KU6B_11980, KU6B_42820, ggt_1 (KU6B_53260), ggt_2 (KU6B_53850).
* 3-Aminopropiononitrile => gamma-Glutamyl-beta-aminopropiononitrile. 3-Aminopropiononitrile + L-Glutamate <=> gamma-Glutamyl-beta-aminopropiononitrile + H2O (R03971, EC 2.3.2.2). Catalysed by gamma-glutamyltranspeptidase / glutathione hydrolase: KU6B_11980, KU6B_42820, ggt_1, ggt_2.
* Dhurrin => (S)-4-Hydroxymandelonitrile. Dhurrin + H2O <=> (S)-4-Hydroxymandelonitrile + beta-D-Glucose (R10035, EC 3.2.1.21). Catalysed by beta-glucosidase: KU6B_30020.
* Glycine <=> L-Serine. 5,10-Methylenetetrahydrofolate + Glycine + H2O <=> Tetrahydrofolate + L-Serine (R00945, EC 2.1.2.1). Catalysed by glycine hydroxymethyltransferase: glyA_1 (KU6B_39970), glyA_2 (KU6B_44650).
* Prunasin => Mandelonitrile. Prunasin + H2O <=> Mandelonitrile + D-Glucose (R02558, EC 3.2.1.21). Catalysed by beta-glucosidase: KU6B_30020.
* Amygdalin => Prunasin. Prunasin + D-Glucose <=> Amygdalin + H2O (R02985, EC 3.2.1.21). Catalysed by beta-glucosidase: KU6B_30020.
* Lotaustralin => (2R)-2-Hydroxy-2-methylbutanenitrile. Lotaustralin + H2O <=> (2R)-2-Hydroxy-2-methylbutanenitrile + beta-D-Glucose (R10039, EC 3.2.1.21). Catalysed by beta-glucosidase: KU6B_30020.
* Linamarin => Acetone cyanohydrin. Linamarin + H2O <=> Acetone cyanohydrin + beta-D-Glucose (R10040, EC 3.2.1.21). Catalysed by beta-glucosidase: KU6B_30020.
